A KEGG organism pathway
Organism: Actinoplanes missouriensis (Prokaryotes > Bacteria > Actinomycetota > Actinoplanes)
Derived from the reference map by orthology, which does not show that the pathway is active here.

## Genes
AMIS_3560: putative Ku70/Ku80 protein [K10979]
AMIS_3570: putative ATP-dependent DNA ligase [K01971; EC 6.5.1.1]
AMIS_3580: hypothetical protein [K01971; EC 6.5.1.1]
AMIS_66250: hypothetical protein [K01971; EC 6.5.1.1]
AMIS_9300: putative ATP-dependent DNA ligase [K01971; EC 6.5.1.1]

Name of this pathway: Non-homologous end-joining - Actinoplanes missouriensis
KEGG pathway ams03450
Class: Genetic Information Processing > Replication and repair
